Organism: Homo sapiens
Evidence: text mining, prediction, high-throughput screens or automatic expansion of pathway diagrams; not curated as such by hand

Text-mined or predicted regulation:
MTOR (Serine/threonine-protein kinase mTOR) acts on [this gene product] [REACH; PMID 32662822, 34769510]
[this gene product] ([this gene product]) induces transcription of [this gene product] [ExTRI; PMID 11313942, 21209915, 23288701]
Transcription factors without a cited paper, each regulates transcription of [this gene product]: BACH1, CEBPA, CTCF, EGR1, ETS1, HNF4A, SOX2 [PAZAR, DoRothEA confidence D]; FOS [JASPAR, PAZAR, DoRothEA confidence C]; SP4 [ReMap, DoRothEA confidence D]; ZNF263 [HOCOMOCO, PAZAR, DoRothEA confidence C]
Phosphorylation at Ser246 by MTOR [REACH; PMID 32662822]
Phosphorylation at Ser321 by MTOR [REACH; PMID 32662822, 34769510]

Target: TFE3
Identifier: P19532
Protein name: Transcription factor E3